Pathway: Viral life cycle - HIV-1 - Stutzerimonas stutzeri CCUG 29243
KEGG pathway psc03250
Organism: Stutzerimonas stutzeri CCUG 29243 (Prokaryotes > Bacteria > other Gammaproteobacteria > Stutzerimonas)
Genes are placed on KEGG's reference pathway by orthology. The organism may not use every step.
Class: Genetic Information Processing > Information processing in viruses

## Genes
* A458_08910: peptidyl-prolyl cis-trans isomerase
